A KEGG organism pathway
Organism: Olleya sp. Bg11-27 (Prokaryotes > Bacteria > Bacteroidota > Olleya)
The steps and any description are KEGG's general ones. This genome's genes are matched to them by orthology.

## Reaction sequence 1
1. 3-Phospho-D-glycerate => 3-Phosphonooxypyruvate. 3-Phospho-D-glycerate + NAD+ <=> 3-Phosphonooxypyruvate + NADH + H+ (R01513, EC 1.1.1.95). Catalysed by D-3-phosphoglycerate dehydrogenase / 2-oxoglutarate reductase: CW732_05015, CW732_13630.
2. 3-Phosphonooxypyruvate => O-Phospho-L-serine. O-Phospho-L-serine + 2-Oxoglutarate <=> 3-Phosphonooxypyruvate + L-Glutamate (R04173, EC 2.6.1.52). Catalysed by phosphoserine aminotransferase: CW732_13625.
3. O-Phospho-L-serine => L-Serine. O-Phospho-L-serine + H2O <=> L-Serine + Orthophosphate (R00582, EC 3.1.3.3). Catalysed by phosphoserine phosphatase: serB (CW732_12070).

## Reaction sequence 2 (genes listed for only part of it)
1. Glycine => L-Serine. 5,10-Methylenetetrahydrofolate + Glycine + H2O <=> Tetrahydrofolate + L-Serine (R00945, EC 2.1.2.1). Catalysed by glycine hydroxymethyltransferase: glyA (CW732_10660).
2. L-Serine => Hydroxypyruvate. L-Serine + Glyoxylate <=> Hydroxypyruvate + Glycine (R00588, EC 2.6.1.45). Catalysed by alanine-glyoxylate transaminase / serine-glyoxylate transaminase / serine-pyruvate transaminase: CW732_08920.
3. Hydroxypyruvate => D-Glycerate. Reaction R01388. No gene is listed for this step.
4. D-Glycerate => 2-Phospho-D-glycerate. Reaction R08572. No gene is listed for this step.
5. 2-Phospho-D-glycerate <=> Phosphoenolpyruvate. 2-Phospho-D-glycerate <=> Phosphoenolpyruvate + H2O (R00658, EC 4.2.1.11). Catalysed by enolase 1/2/3: CW732_17925.
6. Phosphoenolpyruvate => Oxaloacetate. Orthophosphate + Oxaloacetate <=> H2O + Phosphoenolpyruvate + CO2 (R00345, EC 4.1.1.31). Catalysed by phosphoenolpyruvate carboxylase: CW732_06165.
7. Oxaloacetate => (S)-Malate. (S)-Malate + NAD+ <=> Oxaloacetate + NADH + H+ (R00342, EC 1.1.1.37). Catalysed by malate dehydrogenase: CW732_17740.
8. (S)-Malate => L-Malyl-CoA. Reaction R01256. No gene is listed for this step.
9. L-Malyl-CoA => Glyoxylate. Reaction R00473. No gene is listed for this step.
10. Glyoxylate => Glycine. Reaction R00588 (CW732_08920), as in step 2 of reaction sequence 2.

## Reaction sequence 3 (genes listed for only part of it)
1. Formaldehyde => Glycerone. Reaction R01440. No gene is listed for this step.
2. Glycerone => Glycerone phosphate. Reaction R01011. No gene is listed for this step.
3. Glycerone phosphate <=> D-Fructose 1,6-bisphosphate. D-Fructose 1,6-bisphosphate <=> Glycerone phosphate + D-Glyceraldehyde 3-phosphate (R01068, EC 4.1.2.13). Catalysed by fructose-bisphosphate aldolase, class II: CW732_06100.
4. D-Fructose 1,6-bisphosphate => D-Fructose 6-phosphate. D-Fructose 1,6-bisphosphate + H2O <=> D-Fructose 6-phosphate + Orthophosphate (R00762, EC 3.1.3.11). Catalysed by fructose-1,6-bisphosphatase I: CW732_04975.

## Further reactions
Acetate <=> Acetyl-CoA. ATP + Acetate + CoA <=> AMP + Diphosphate + Acetyl-CoA (R00235, EC 6.2.1.1). Catalysed by acetyl-CoA synthetase: acs (CW732_14585).
(2R)-3-Sulfolactate => 3-Sulfopyruvate. (2R)-3-Sulfolactate + NAD+ <=> 3-Sulfopyruvate + NADH + H+ (R07136, EC 1.1.1.37). Catalysed by malate dehydrogenase: CW732_17740.
D-Fructose 6-phosphate => D-Fructose 1,6-bisphosphate. ATP + D-Fructose 6-phosphate <=> ADP + D-Fructose 1,6-bisphosphate (R00756, EC 2.7.1.11). Catalysed by 6-phosphofructokinase 1: pfkA (CW732_12000).
L-Serine => 5,10-Methylenetetrahydromethanopterin. L-Serine + 5,6,7,8-Tetrahydromethanopterin <=> 5,10-Methylenetetrahydromethanopterin + Glycine + H2O (R09099, EC 2.1.2.1). Catalysed by glycine hydroxymethyltransferase: glyA.
2-Phospho-D-glycerate <=> 3-Phospho-D-glycerate (R01518, EC 5.4.2.11, 5.4.2.12). Catalysed by 2,3-bisphosphoglycerate-dependent phosphoglycerate mutase: CW732_10580; 2,3-bisphosphoglycerate-independent phosphoglycerate mutase: CW732_00145.
Pyruvate => Phosphoenolpyruvate. ATP + Pyruvate + H2O <=> AMP + Phosphoenolpyruvate + Orthophosphate (R00199, EC 2.7.9.2). Catalysed by pyruvate, water dikinase: CW732_10610.
Methylamine => N-Methyl-L-glutamate. Methylamine + L-Glutamate <=> Ammonia + N-Methyl-L-glutamate (R01586, EC 2.1.1.21). Catalysed by methylamine---glutamate N-methyltransferase subunit C: CW732_10970.

The pathway described above: Methane metabolism - Olleya sp. Bg11-27
KEGG pathway oll00680
Class: Metabolism > Energy metabolism

## Modules complete in this genome
Serine biosynthesis, glycerate-3P => serine (M00020)
